Organism: Propionibacterium cyclohexanicum. Proteins placed by automatic annotation (unreviewed entries).

Sub-pathway: (R)-pantoate from 3-methyl-2-oxobutanoate
Step 2 of 2: 2-dehydropantoate 2-reductase (EC 1.1.1.169). Genes: SAMN05443377_10444 (A0A1H9QRG4)
  (R)-pantoate + NADP(+) = 2-dehydropantoate + NADPH + H(+) [RHEA:16233]

Pathway: (R)-pantothenate biosynthesis (cofactor biosynthesis) in Propionibacterium cyclohexanicum.
